# Klebsiella variicola At-22

Carbohydrate-active enzymes of this genome, by CAZy family (locus or protein name [GenBank protein]).
Taxonomy ID: 640131
Lineage: cellular organisms; Bacteria; Pseudomonadati; Pseudomonadota; Gammaproteobacteria; Enterobacterales; Enterobacteriaceae; Klebsiella; Klebsiella pneumoniae complex; Klebsiella variicola
Glycoside Hydrolases (GH) in 63 proteins; GlycosylTransferases (GT) in 40 proteins; Polysaccharide Lyases (PL) in 4 proteins; Carbohydrate Esterases (CE) in 5 proteins; Carbohydrate-Binding Modules (CBM) in 9 proteins

GH1 (9): Kvar_1232 [ADC57160.1]; Kvar_2530 [ADC58420.1]; Kvar_0821 [ADC56751.1]; Kvar_1488 [ADC57413.1]; Kvar_0997 [ADC56925.1]; Kvar_3531 [ADC59411.1]; Kvar_0735 [ADC56665.1]; Kvar_2341 [ADC58233.1]; Kvar_1014 [ADC56942.1]
GH2 (1): Kvar_2732 [ADC58619.1]
GH3 (3): Kvar_3276 [ADC59157.1]; Kvar_1496 [ADC57421.1]; Kvar_1107 [ADC57035.1]
GH4 (5): Kvar_4741 [ADC60613.1]; Kvar_0085 [ADC56017.1]; Kvar_3080 [ADC58965.1]; Kvar_2640 [ADC58529.1]; Kvar_0019 [ADC55954.1]
GH5+CBM35 (1): Kvar_0996 [ADC56924.1]
GH8 (2): endo-β-1,4-glucanase (Cel10;Kvar_0212) [ADC56143.1]; Kvar_0220 [ADC56151.1]
GH13 (4): Kvar_2466 [ADC58357.1]; Kvar_4604 [ADC60476.1]; Kvar_0168 [ADC56099.1]; Kvar_1688 [ADC57591.1]
GH18 (1): Kvar_3113 [ADC58998.1]
GH19 (1): Kvar_2093 [ADC57992.1]
GH23 (5): Kvar_4404 [ADC60281.1]; Kvar_1884 [ADC57785.1]; Kvar_1180 [ADC57108.1]; Kvar_4801 [ADC60672.1]; Kvar_0686 [ADC56616.1]
GH23+CBM50+CBM50 (1): Kvar_4161 [ADC60038.1]
GH24 (1): Kvar_1790 [ADC57692.1]
GH31 (2): Kvar_0083 [ADC56015.1]; Kvar_3526 [ADC59406.1]
GH32 (2): Kvar_3864 [ADC59744.1]; Kvar_0809 [ADC56739.1]
GH33 (1): Kvar_2709 [ADC58596.1]
GH36 (1): Kvar_5018 [ADC60889.1]
GH37 (2): Kvar_1888 [ADC57789.1]; Kvar_0232 [ADC56163.1]
GH42 (2): Kvar_3950 [ADC59829.1]; Kvar_4643 [ADC60515.1]
GH43 (1): Kvar_4268 [ADC60145.1]
GH43+CBM91 (2): Kvar_0586 [ADC56516.1]; Kvar_4556 [ADC60430.1]
GH53 (1): Kvar_3951 [ADC59830.1]
GH77 (1): Kvar_0315 [ADC56246.1]
GH78 (1): Kvar_2419 [ADC58310.1]
GH91 (1): Kvar_5014 [ADC60885.1]
GH102 (1): Kvar_0889 [ADC56819.1]
GH103 (1): Kvar_1035 [ADC56963.1]
GH105 (1): Kvar_1716 [ADC57619.1]
GH186 (2): Kvar_3318 [ADC59198.1]; Kvar_2359 [ADC58251.1]
GHnc (2): Kvar_0169 [ADC56100.1]; Kvar_3285 [ADC59166.1]
GT2 (8): Kvar_0208 [ADC56139.1]; Kvar_0142 [ADC56074.1]; Kvar_0255 [ADC56186.1]; Kvar_0218 [ADC56149.1]; Kvar_3317 [ADC59197.1]; Kvar_4732 [ADC60604.1]; Kvar_0127 [ADC56059.1]; Kvar_0129 [ADC56061.1]
GT4 (6): Kvar_1571 [ADC57496.1]; Kvar_0131 [ADC56063.1]; Kvar_1572 [ADC57497.1]; Kvar_0130 [ADC56062.1]; Kvar_1558 [ADC57483.1]; Kvar_1556 [ADC57481.1]
GT4+GT4 (1): Kvar_1570 [ADC57495.1]
GT5 (1): Kvar_0305 [ADC56236.1]
GT9 (5): Kvar_0134 [ADC56066.1]; Kvar_0132 [ADC56064.1]; Kvar_0138 [ADC56070.1]; Kvar_0137 [ADC56069.1]; Kvar_3168 [ADC59053.1]
GT19 (1): Kvar_4186 [ADC60063.1]
GT20 (1): Kvar_1713 [ADC57616.1]
GT26 (1): Kvar_4933 [ADC60804.1]
GT28 (1): Kvar_4288 [ADC60165.1]
GT30 (1): Kvar_0128 [ADC56060.1]
GT35 (3): Kvar_3383 [ADC59263.1]; Kvar_0314 [ADC56245.1]; Kvar_0306 [ADC56237.1]
GT51 (4): Kvar_0482 [ADC56412.1]; Kvar_0334 [ADC56265.1]; Kvar_1209 [ADC57137.1]; Kvar_4217 [ADC60094.1]
GT56 (1): Kvar_4935 [ADC60806.1]
GT73 (1): Kvar_0136 [ADC56068.1]
GT83 (1): Kvar_0258 [ADC56189.1]
GT119 (2): Kvar_4289 [ADC60166.1]; Kvar_3700 [ADC59580.1]
GT120 (1): Kvar_4934 [ADC60805.1]
GT121 (1): Kvar_0135 [ADC56067.1]
PL17 (1): Kvar_1856 [ADC57757.1]
PL22 (1): Kvar_0804 [ADC56734.1]
PL38 (2): Kvar_1857 [ADC57758.1]; Kvar_1862 [ADC57763.1]
CE4 (1): Kvar_2516 [ADC58406.1]
CE4+GH153 (1): Kvar_4731 [ADC60603.1]
CE8 (1): Kvar_3591 [ADC59471.1]
CE9 (1): Kvar_3675 [ADC59555.1]
CE11 (1): Kvar_4282 [ADC60159.1]
CBM34+GH13 (1): Kvar_4037 [ADC59916.1]
CBM41+CBM48+GH13 (1): Kvar_4220 [ADC60097.1]
CBM48+GH13 (2): Kvar_0303 [ADC56234.1]; Kvar_0302 [ADC56233.1]